Protein biosynthesis > organelle machinery > plastidial ribosome > large ribosomal subunit proteome
Asparagus officinalis, MapMan bin assignment (PLAZA 5.0)

Identifier: 17.7.2.1
Parent bin: Protein biosynthesis > organelle machinery > plastidial ribosome
Child terms with annotated genes: Protein biosynthesis > organelle machinery > plastidial ribosome > large ribosomal subunit proteome > component psRPL1 (1); Protein biosynthesis > organelle machinery > plastidial ribosome > large ribosomal subunit proteome > component psRPL13 (1); Protein biosynthesis > organelle machinery > plastidial ribosome > large ribosomal subunit proteome > component psRPL14 (1); Protein biosynthesis > organelle machinery > plastidial ribosome > large ribosomal subunit proteome > component psRPL15 (1); Protein biosynthesis > organelle machinery > plastidial ribosome > large ribosomal subunit proteome > component psRPL17 (1); Protein biosynthesis > organelle machinery > plastidial ribosome > large ribosomal subunit proteome > component psRPL18 (1); Protein biosynthesis > organelle machinery > plastidial ribosome > large ribosomal subunit proteome > component psRPL19 (1); Protein biosynthesis > organelle machinery > plastidial ribosome > large ribosomal subunit proteome > component psRPL21 (1); Protein biosynthesis > organelle machinery > plastidial ribosome > large ribosomal subunit proteome > component psRPL24 (2); Protein biosynthesis > organelle machinery > plastidial ribosome > large ribosomal subunit proteome > component psRPL27 (2); Protein biosynthesis > organelle machinery > plastidial ribosome > large ribosomal subunit proteome > component psRPL28 (1); Protein biosynthesis > organelle machinery > plastidial ribosome > large ribosomal subunit proteome > component psRPL29 (1); Protein biosynthesis > organelle machinery > plastidial ribosome > large ribosomal subunit proteome > component psRPL31 (1); Protein biosynthesis > organelle machinery > plastidial ribosome > large ribosomal subunit proteome > component psRPL34 (1); Protein biosynthesis > organelle machinery > plastidial ribosome > large ribosomal subunit proteome > component psRPL3 (1); Protein biosynthesis > organelle machinery > plastidial ribosome > large ribosomal subunit proteome > component psRPL35 (1); Protein biosynthesis > organelle machinery > plastidial ribosome > large ribosomal subunit proteome > component psPSRP5 (1); Protein biosynthesis > organelle machinery > plastidial ribosome > large ribosomal subunit proteome > component psRPL5 (1); Protein biosynthesis > organelle machinery > plastidial ribosome > large ribosomal subunit proteome > component psRPL6 (1); Protein biosynthesis > organelle machinery > plastidial ribosome > large ribosomal subunit proteome > component psRPL9 (1); Protein biosynthesis > organelle machinery > plastidial ribosome > large ribosomal subunit proteome > component psRPL10 or mtRPL10 (4); Protein biosynthesis > organelle machinery > plastidial ribosome > large ribosomal subunit proteome > component psRPL11 (1)

Protein biosynthesis > organelle machinery > plastidial ribosome > large ribosomal subunit proteome > component psRPL1 (1):
evm.TU.AsparagusV1_05.8.V1.1

Protein biosynthesis > organelle machinery > plastidial ribosome > large ribosomal subunit proteome > component psRPL13 (1):
evm.TU.AsparagusV1_01.3477.V1.1

Protein biosynthesis > organelle machinery > plastidial ribosome > large ribosomal subunit proteome > component psRPL14 (1):
- evm.TU.AsparagusV1_Unassigned.838.V1.1

Protein biosynthesis > organelle machinery > plastidial ribosome > large ribosomal subunit proteome > component psRPL15 (1):
- evm.TU.AsparagusV1_10.546.V1.1

Protein biosynthesis > organelle machinery > plastidial ribosome > large ribosomal subunit proteome > component psRPL17 (1):
- evm.TU.AsparagusV1_07.2743.V1.1

Protein biosynthesis > organelle machinery > plastidial ribosome > large ribosomal subunit proteome > component psRPL18 (1):
evm.TU.AsparagusV1_07.1038.V1.1

Protein biosynthesis > organelle machinery > plastidial ribosome > large ribosomal subunit proteome > component psRPL19 (1):
- evm.TU.AsparagusV1_10.684.V1.1

Protein biosynthesis > organelle machinery > plastidial ribosome > large ribosomal subunit proteome > component psRPL21 (1):
evm.TU.AsparagusV1_08.1853.V1.1

Protein biosynthesis > organelle machinery > plastidial ribosome > large ribosomal subunit proteome > component psRPL24 (2):
- evm.TU.AsparagusV1_03.957.V1.1
- evm.TU.AsparagusV1_07.3907.V1.1

Protein biosynthesis > organelle machinery > plastidial ribosome > large ribosomal subunit proteome > component psRPL27 (2):
evm.TU.AsparagusV1_10.474.V1.1 evm.TU.AsparagusV1_04.1485.V1.1

Protein biosynthesis > organelle machinery > plastidial ribosome > large ribosomal subunit proteome > component psRPL28 (1):
evm.TU.AsparagusV1_07.1982.V1.1

Protein biosynthesis > organelle machinery > plastidial ribosome > large ribosomal subunit proteome > component psRPL29 (1):
- evm.TU.AsparagusV1_03.233.V1.1

Protein biosynthesis > organelle machinery > plastidial ribosome > large ribosomal subunit proteome > component psRPL31 (1):
evm.TU.AsparagusV1_05.701.V1.1

Protein biosynthesis > organelle machinery > plastidial ribosome > large ribosomal subunit proteome > component psRPL34 (1):
evm.TU.AsparagusV1_02.1927.V1.1

Protein biosynthesis > organelle machinery > plastidial ribosome > large ribosomal subunit proteome > component psRPL3 (1):
evm.TU.AsparagusV1_08.2969.V1.1

Protein biosynthesis > organelle machinery > plastidial ribosome > large ribosomal subunit proteome > component psRPL35 (1):
- evm.TU.AsparagusV1_02.312.V1.1

Protein biosynthesis > organelle machinery > plastidial ribosome > large ribosomal subunit proteome > component psPSRP5 (1):
- evm.TU.AsparagusV1_02.1444.V1.1

Protein biosynthesis > organelle machinery > plastidial ribosome > large ribosomal subunit proteome > component psRPL5 (1):
- evm.TU.AsparagusV1_04.2505.V1.1

Protein biosynthesis > organelle machinery > plastidial ribosome > large ribosomal subunit proteome > component psRPL6 (1):
evm.TU.AsparagusV1_06.206.V1.1

Protein biosynthesis > organelle machinery > plastidial ribosome > large ribosomal subunit proteome > component psRPL9 (1):
evm.TU.AsparagusV1_01.670.V1.1

Protein biosynthesis > organelle machinery > plastidial ribosome > large ribosomal subunit proteome > component psRPL10 or mtRPL10 (4):
evm.TU.AsparagusV1_05.1409.V1.1, evm.TU.AsparagusV1_05.2312.V1.1, evm.TU.AsparagusV1_07.344.V1.1, evm.TU.AsparagusV1_08.3436.V1.1

Protein biosynthesis > organelle machinery > plastidial ribosome > large ribosomal subunit proteome > component psRPL11 (1):
- evm.TU.AsparagusV1_04.2486.V1.1
